MapMan bin: Solute transport > carrier-mediated transport > ZIP family
Species: Zostera marina
Database: MapMan bin assignment (PLAZA 5.0)
Identifier: 24.2.11
Parent bin: Solute transport > carrier-mediated transport
Child terms with annotated genes: Solute transport > carrier-mediated transport > ZIP family > metal cation transporter (ZIP) (13); Solute transport > carrier-mediated transport > ZIP family > metal cation transporter (ZIP13) (1); Solute transport > carrier-mediated transport > ZIP family > metal cation transporter (IAR) (1); Solute transport > carrier-mediated transport > ZIP family > metal cation transporter (ZTP) (3)

Solute transport > carrier-mediated transport > ZIP family > metal cation transporter (ZIP) (13):
- Zosma01g21230
- Zosma01g21240
- Zosma01g25360
- Zosma02g12960
- Zosma02g12990
- Zosma02g13000
- Zosma03g13760
- Zosma04g00740
- Zosma04g25490
- Zosma05g12660
- Zosma05g20040
- Zosma868g00020
- Zosma942g00010

Solute transport > carrier-mediated transport > ZIP family > metal cation transporter (ZIP13) (1):
Zosma02g17330

Solute transport > carrier-mediated transport > ZIP family > metal cation transporter (IAR) (1):
Zosma04g18250

Solute transport > carrier-mediated transport > ZIP family > metal cation transporter (ZTP) (3):
Zosma03g07910, Zosma03g34380, Zosma05g21520
